Organism: Flavobacterium chilense. Proteins placed by automatic annotation (unreviewed entries).

Member: gamma-glutamyltransferase (EC 2.3.2.2); glutathione gamma-glutamate hydrolase (EC 3.4.19.13). Genes: SAMN05444484_11342 (A0A1M7MPE3)
  an N-terminal (5-L-glutamyl)-[peptide] + an alpha-amino acid = 5-L-glutamyl amino acid + an N-terminal L-alpha-aminoacyl-[peptide] [RHEA:23904]
  glutathione + H2O = L-cysteinylglycine + L-glutamate [RHEA:28807]
  an S-substituted glutathione + H2O = an S-substituted L-cysteinylglycine + L-glutamate [RHEA:59468]

Pathway: glutathione metabolism (sulfur metabolism) in Flavobacterium chilense.
